UMP biosynthesis via salvage pathway in Puniceicoccus vermicola

Class: Pyrimidine metabolism. Proteins placed by automatic annotation (unreviewed entries).

Sub-pathway: UMP from uracil
Step 1 of 1: uracil phosphoribosyltransferase (EC 2.4.2.9). Genes: upp (H5P30_00805, A0A7X1AUW2), upp (H5P30_06810, A0A7X1AWX9)
  UMP + diphosphate = 5-phospho-alpha-D-ribose 1-diphosphate + uracil [RHEA:13017]
